Menaquinone biosynthesis in Winmispira thermophila DSM 6578

Class: Quinol/quinone metabolism. Proteins placed by automatic annotation (unreviewed entries).

Other members. Genes: Spith_2031 (G0GEF1), Spith_0499 (G0GF80)
